Haemophilus influenzae CHBN-II-5
================================

Carbohydrate-active enzymes of this genome, by CAZy family (locus or protein name [GenBank protein]).
Taxonomy ID: 727
Lineage: cellular organisms; Bacteria; Pseudomonadati; Pseudomonadota; Gammaproteobacteria; Pasteurellales; Pasteurellaceae; Haemophilus
Glycoside Hydrolases (GH) in 11 proteins; GlycosylTransferases (GT) in 33 proteins; Carbohydrate Esterases (CE) in 2 proteins; Carbohydrate-Binding Modules (CBM) in 4 proteins

GH3
  CHBNII5_00330 (NagZ) [BBE88735.1]
GH19
  CHBNII5_12580 [BBE89960.1]
GH23
  CHBNII5_02270 (MltC) [BBE88929.1]
  CHBNII5_07560 (MltF) [BBE89458.1]
  CHBNII5_01580 (SlT) [BBE88860.1]
GH24
  CHBNII5_11410 [BBE89843.1]
GH77
  CHBNII5_11970 (MalQ) [BBE89899.1]
GH102
  CHBNII5_08680 (MltA) [BBE89570.1]
GHnc
  CHBNII5_05310 (MltG) [BBE89233.1]
GT2
  CHBNII5_14270 (fragment) [BBE90129.1]
  CHBNII5_03550 [BBE89057.1]
  CHBNII5_10330 [BBE89735.1]
  CHBNII5_10320 [BBE89734.1]
  CHBNII5_14280 (fragment) [BBE90130.1]
GT4
  CHBNII5_10300 [BBE89732.1]
GT5
  CHBNII5_12010 (GlgA) [BBE89903.1]
GT8
  CHBNII5_07320 (fragment) [BBE89434.1]
  CHBNII5_07600 [BBE89462.1]
  CHBNII5_07310 (fragment) [BBE89433.1]
  CHBNII5_12440 [BBE89946.1]
GT9
  CHBNII5_07280 (OpsX) [BBE89430.1]
  CHBNII5_16050 (RfaF) [BBE90307.1]
  CHBNII5_04680 [BBE89170.1]
GT19
  CHBNII5_16490 (LpxB) [BBE90351.1]
GT25
  CHBNII5_02230 [BBE88925.1]
  CHBNII5_10310 [BBE89733.1]
  CHBNII5_04410 (Lex1) (fragment) [BBE89143.1]
  CHBNII5_04400 (fragment) [BBE89142.1]
  CHBNII5_02340 [BBE88936.1]
GT28
  CHBNII5_15760 (MurG) [BBE90278.1]
GT30
  CHBNII5_03560 (WaaA) [BBE89058.1]
GT35
  CHBNII5_12020 (GlgP) [BBE89904.1]
GT41
  CHBNII5_10490 (Hmwc_1) [BBE89751.1]
GT42
  CHBNII5_01230 (fragment) [BBE88825.1]
  CHBNII5_06300 [BBE89332.1]
GT51
  CHBNII5_10060 (MrcB) [BBE89708.1]
  CHBNII5_05480 (MrcA) [BBE89250.1]
  CHBNII5_01560 (MtgA) (fragment) [BBE88858.1]
GT52
  CHBNII5_10290 (LsT) [BBE89731.1]
GT119
  CHBNII5_15770 (FtsW) [BBE90279.1]
  CHBNII5_09560 (MrdB) [BBE89658.1]
GTnc
  CHBNII5_12300 (fragment) [BBE89932.1]
CE9
  CHBNII5_08500 (NagA) [BBE89552.1]
CE11
  CHBNII5_15700 (LpxC) [BBE90272.1]
CBM48+GH13
  CHBNII5_11990 (GlgX) [BBE89901.1]
  CHBNII5_11980 (GlgB) [BBE89900.1]
CBM50
  CHBNII5_03050 (LppB) [BBE89007.1]
CBM50+CBM50
  CHBNII5_09200 (AmiB) [BBE89622.1]